Molybdopterin biosynthesis in Trichoderma virens Gv29-8

Class: Cofactor biosynthesis. Proteins placed by automatic annotation (unreviewed entries).

Member: molybdopterin synthase (EC 2.8.1.12). Genes: cnxH (TRIVIDRAFT_43650, G9N3H7)
  2 [molybdopterin-synthase sulfur-carrier protein]-C-terminal-Gly-aminoethanethioate + cyclic pyranopterin phosphate + H2O = molybdopterin + 2 [molybdopterin-synthase sulfur-carrier protein]-C-terminal Gly-Gly + 2 H(+) [RHEA:26333]
Member: molybdopterin molybdotransferase (EC 2.10.1.1); molybdopterin adenylyltransferase (EC 2.7.7.75). Genes: TRIVIDRAFT_58736 (G9MYW4)
  adenylyl-molybdopterin + molybdate = Mo-molybdopterin + AMP + H(+) [RHEA:35047]
  molybdopterin + ATP + H(+) = adenylyl-molybdopterin + diphosphate [RHEA:31331]
Member: molybdopterin-synthase adenylyltransferase (EC 2.7.7.80); molybdopterin synthase sulfurtransferase (EC 2.8.1.11). Genes: uba4 (TRIVIDRAFT_67305, G9N5Q1)
  [molybdopterin-synthase sulfur-carrier protein]-C-terminal Gly-Gly + ATP + H(+) = [molybdopterin-synthase sulfur-carrier protein]-C-terminal Gly-Gly-AMP + diphosphate [RHEA:43616]
  [molybdopterin-synthase sulfur-carrier protein]-C-terminal Gly-Gly-AMP + S-sulfanyl-L-cysteinyl-[cysteine desulfurase] + AH2 = [molybdopterin-synthase sulfur-carrier protein]-C-terminal-Gly-aminoethanethioate + L-cysteinyl-[cysteine desulfurase] + A + AMP + 2 H(+) [RHEA:48612]
Member: cyclic pyranopterin monophosphate synthase (EC 4.6.1.17); GTP 3',8-cyclase (EC 4.1.99.22). Genes: TRIVIDRAFT_56439 (G9NCM6)
  (8S)-3',8-cyclo-7,8-dihydroguanosine 5'-triphosphate = cyclic pyranopterin phosphate + diphosphate [RHEA:49580]
  GTP + AH2 + S-adenosyl-L-methionine = (8S)-3',8-cyclo-7,8-dihydroguanosine 5'-triphosphate + 5'-deoxyadenosine + L-methionine + A + H(+) [RHEA:49576]
Other members. Genes: cnxG (TRIVIDRAFT_215263, G9MFR3)
